Biotin biosynthesis II

Organism: Aegilops umbellulata
Source: Plant Reactome R-AUM-1119610; GO: biotin biosynthetic process (GO:0009102)

Inferred computationally, by protein orthology, from the curated rice pathway; names of forms and residue numbers follow that pathway's proteins.

Part of: Cofactor biosyntheses

Steps in order:

1. 8-amino-7-oxononanoate synthase
Reaction: pimeloyl-CoA + L-Ala -> 7-keto-8-aminopelargonate + CO2 + CoA-SH
Compartment: cytosol
Enzyme or catalyst: 8-amino-7-oxononanoate synthase, 8-amino-7-oxononanoate synthase activity (EC 2.3.1.47)
Where:
  L-Ala = L-alanine zwitterion
  7-keto-8-aminopelargonate = 8-amino-7-oxononanoic acid
  CoA-SH = coenzyme A(4-)
  8-amino-7-oxononanoate synthase = any of Homologues of Threonine aldolase, AeUmb.TA1851.r1.3UG0033500
  Homologues of Threonine aldolase = any of AeUmb.TA1851.r1.2UG0024080, AeUmb.TA1851.r1.5UG0051510, AeUmb.TA1851.r1.5UG0051640, AeUmb.TA1851.r1.2UG0027370
Leads to: step 2

2. adenosylmethionine--8-amino-7-oxononanoate aminotransferase
Reaction: 7-keto-8-aminopelargonate + AdoMet -> S-adenosyl-4-methylthio-2-oxobutanoate + 7,8-diaminopelargonate
Compartment: cytosol
Enzyme or catalyst: adenosylmethionine--8-amino-7-oxononanoate transaminase, S-adenosyl-L-methionine:8-amino-7-oxononanoate transaminase activity (EC 2.6.1.62)
Where:
  AdoMet = S-adenosyl-L-methionine zwitterion
  S-adenosyl-4-methylthio-2-oxobutanoate = S-adenosyl-4-methylthio-2-oxobutanoic acid
  7,8-diaminopelargonate = 7,8-diaminononanoic acid
  adenosylmethionine--8-amino-7-oxononanoate transaminase = any of AeUmb.TA1851.r1.7UG0014950, AeUmb.TA1851.r1.1UG0029340, AeUmb.TA1851.r1.6UG0000210, AeUmb.TA1851.r1.5UG0037600, AeUmb.TA1851.r1.4UG0025760

3. biotin synthase
Reaction: a sulfurated sulfur donor + a sulfur donor + dethiobiotin -> an unsulfurated sulfur acceptor + 9-mercaptodethiobiotin
Compartment: cytosol
Enzyme or catalyst: AeUmb.TA1851.r1.7UG0007230, biotin synthase activity (EC 2.8.1.6)
Leads to: step 4

4. biotin synthase
Reaction: 9-mercaptodethiobiotin -> Btn
Compartment: cytosol
Enzyme or catalyst: AeUmb.TA1851.r1.7UG0007230, biotin synthase activity (EC 2.8.1.6)
Where:
  Btn = biotin

Participating genes (11): AeUmb.TA1851.r1.1UG0029340, AeUmb.TA1851.r1.2UG0024080, AeUmb.TA1851.r1.2UG0027370, AeUmb.TA1851.r1.3UG0033500, AeUmb.TA1851.r1.4UG0025760, AeUmb.TA1851.r1.5UG0037600, AeUmb.TA1851.r1.5UG0051510, AeUmb.TA1851.r1.5UG0051640, AeUmb.TA1851.r1.6UG0000210, AeUmb.TA1851.r1.7UG0007230, AeUmb.TA1851.r1.7UG0014950